Clusters of the STRING functional association network
Organism: Phoenix dactylifera
Each line gives the genes, then the name.

LOC103697614, LOC103704462, LOC103718442, LOC103719678, LOC103721114 -> SMC loading complex, and Wings apart-like protein regulation of heterochromatin
LOC103704339, LOC103710834, LOC103711973, LOC103715120, LOC103715212, LOC103724056, LOC103709182, LOC103717356, LOC103723320, LOC113461820 -> Condensin complex
LOC103710834, LOC103711973, LOC103715212, LOC103724056, LOC103717356 -> Mitotic chromosome condensation
LOC103697069, LOC103697742, LOC103702289, LOC103702518, LOC103709052, LOC103713161, LOC103716559, LOC103720259, LOC103697931, LOC103705115 -> Smc5-Smc6 complex, and Negative regulation of transcription by RNA polymerase II
LOC103697742, LOC103713161, LOC103720259, LOC103697931, LOC103705115 -> Smc5-Smc6 complex
LOC103695948, LOC103696967, LOC103698181, LOC103699084, LOC103701973, LOC103702323, LOC103702696, LOC103702873, LOC103705467, LOC103705962, LOC103706660, LOC103707040, LOC103707196, LOC103708090, LOC103709070, LOC103709002, LOC103710595, LOC103710819, LOC103710882, LOC103712329, LOC103712381, LOC103713556, LOC103713735, LOC103714204, LOC103715022, LOC103715291, LOC103716753, LOC103717376, LOC103717563, LOC103719655, LOC103720898, LOC103721214, LOC103722385, LOC103723468, LOC103706589, LOC103724132, LOC103697201, LOC103695540, LOC103697019, LOC103698179, LOC103711182, LOC103716828, LOC103717170, LOC103715955 -> Mixed, incl. Protein sumoylation, and DNA topological change
LOC103695948, LOC103696967, LOC103701973, LOC103702696, LOC103702873, LOC103705467, LOC103706660, LOC103709002, LOC103710595, LOC103710819, LOC103710882, LOC103712329, LOC103712381, LOC103713735, LOC103714204, LOC103715291, LOC103717376, LOC103719655, LOC103720898, LOC103721214, LOC103723468, LOC103706589, LOC103697201, LOC103695540, LOC103697019, LOC103711182, LOC103717170, LOC103715955 -> Protein sumoylation, and Ulp1 protease family, C-terminal catalytic domain
LOC103695948, LOC103696967, LOC103701973, LOC103702696, LOC103702873, LOC103705467, LOC103706660, LOC103709002, LOC103710595, LOC103710819, LOC103710882, LOC103712329, LOC103714204, LOC103715291, LOC103717376, LOC103719655, LOC103720898, LOC103721214, LOC103723468, LOC103695540, LOC103697019, LOC103711182, LOC103717170 -> Protein sumoylation, and Ulp1 protease family, C-terminal catalytic domain
LOC103695948, LOC103702696, LOC103702873, LOC103705467, LOC103710595, LOC103710819, LOC103712329, LOC103714204, LOC103715291, LOC103717376, LOC103719655, LOC103720898, LOC103721214, LOC103723468, LOC103695540, LOC103697019, LOC103711182, LOC103717170 -> Processing and activation of SUMO, and SUMO transferase activity
LOC103695948, LOC103702696, LOC103702873, LOC103710595, LOC103710819, LOC103712329, LOC103719655, LOC103720898, LOC103721214, LOC103695540, LOC103697019 -> Protein sumoylation
LOC103702696, LOC103710595, LOC103710819, LOC103719655, LOC103721214, LOC103695540 -> Protein sumoylation
LOC103698181, LOC103699084, LOC103702323, LOC103705962, LOC103707040, LOC103707196, LOC103708090, LOC103709070, LOC103713556, LOC103715022, LOC103716753, LOC103717563, LOC103722385, LOC103724132, LOC103698179, LOC103716828 -> DNA topological change, and WLM domain
LOC103702323, LOC103705962, LOC103709070, LOC103713556, LOC103715022, LOC103722385, LOC103716828 -> Mixed, incl. DNA Topoisomerase I (eukaryota), and WLM domain
LOC103698181, LOC103708090, LOC103716753, LOC103717563, LOC103724132, LOC103698179 -> Mixed, incl. C-terminal associated domain of TOPRIM, and TopoisomeraseII
LOC103701006, LOC103702298, LOC103703844, LOC103706640, LOC103708853, LOC103710260, LOC103710698, LOC103713097, LOC103715516, LOC103716721, LOC103708674, LOC103695982, LOC103697232, LOC103702062, LOC103706066, LOC103705368, LOC103710567, LOC103711205, LOC103710369, LOC103716145, LOC103717006, LOC103722045 -> Mixed, incl. Homologous chromosome pairing at meiosis, and DNA topoisomerase type II (double strand cut, ATP-hydrolyzing) complex
LOC103701006, LOC103703844, LOC103708853, LOC103710698, LOC103695982, LOC103697232, LOC103702062, LOC103706066, LOC103705368, LOC103711205, LOC103716145, LOC103722045 -> Mixed, incl. Meiotic DNA double-strand break formation, and DNA double-strand break processing
LOC103710698, LOC103695982, LOC103697232, LOC103702062, LOC103722045 -> Meiotic DNA double-strand break formation
LOC103702298, LOC103706640, LOC103713097, LOC103715516, LOC103716721, LOC103710369 -> DNA topoisomerase type II (double strand cut, ATP-hydrolyzing) complex, and Type IIB DNA topoisomerase
LOC103709226, LOC103714685, LOC103714527, LOC103718500, LOC103711070 -> Mitochondrial genome maintenance
LOC103695729, LOC103696582, LOC103696774, LOC103697247, LOC103701241, LOC103701203, LOC103701361, LOC103701556, LOC103701779, LOC103703390, LOC103703548, LOC103704985, LOC103705934, LOC103705949, LOC103707960, LOC103709173, LOC103709571, LOC103710317, LOC103710879, LOC103711388, LOC103712099, LOC103714338, LOC103716363, LOC103716902, LOC103720008, LOC103720083, LOC103720438, LOC103722134, LOC103723338, LOC108511270, LOC103713804, LOC103695640, LOC103696617, LOC103699979, LOC103709056, LOC108511606, LOC103722506 -> Nucleosome core, and Associated with SET domains
LOC103695729, LOC103696582, LOC103696774, LOC103697247, LOC103701241, LOC103701203, LOC103701361, LOC103701556, LOC103701779, LOC103703390, LOC103703548, LOC103705949, LOC103707960, LOC103710317, LOC103710879, LOC103711388, LOC103712099, LOC103716363, LOC103716902, LOC103720008, LOC103720083, LOC103722134, LOC103723338, LOC108511270, LOC103713804, LOC103695640, LOC103696617, LOC103699979, LOC103709056, LOC108511606, LOC103722506 -> Nucleosome core
LOC103695729, LOC103696582, LOC103697247, LOC103701241, LOC103701203, LOC103701361, LOC103701556, LOC103703390, LOC103703548, LOC103705949, LOC103707960, LOC103710317, LOC103711388, LOC103716363, LOC103716902, LOC103720008, LOC103722134, LOC103723338, LOC108511270, LOC103713804, LOC103695640, LOC103696617, LOC103699979, LOC103709056, LOC108511606, LOC103722506 -> Nucleosome core
LOC103695729, LOC103696582, LOC103697247, LOC103701203, LOC103701361, LOC103701556, LOC103703548, LOC103707960, LOC103716902, LOC103723338, LOC108511270, LOC103713804, LOC103695640, LOC103696617, LOC103699979, LOC103709056, LOC108511606, LOC103722506 -> Nucleosome core
LOC103697247, LOC103701203, LOC103701361, LOC103707960, LOC103723338, LOC108511270, LOC103695640, LOC103696617, LOC103699979, LOC103709056, LOC108511606, LOC103722506 -> Nucleosome core
LOC103701203, LOC103707960, LOC103723338, LOC108511270, LOC103695640, LOC103696617 -> Nucleosome core
LOC103697247, LOC103699979, LOC103709056, LOC108511606, LOC103722506 -> Mixed, incl. Histone H4, and Detection of temperature stimulus
LOC103695729, LOC103696582, LOC103701556, LOC103716902, LOC103713804 -> Mixed, incl. Histone H4, and Associated with SET domains
LOC103703390, LOC103705949, LOC103710317, LOC103716363, LOC103720008 -> Nucleosome core
LOC103704985, LOC103705934, LOC103709173, LOC103709571, LOC103714338, LOC103720438 -> Mixed, incl. Chromatin remodeling at centromere, and H4 histone acetyltransferase activity
LOC103702304, LOC103702976, LOC103704833, LOC103705084, LOC103705189, LOC103705374, LOC103707868, LOC103707770, LOC103707959, LOC103710006, LOC103711576, LOC103711911, LOC103712018, LOC103717794, LOC103718690, LOC103719040, LOC103719216, LOC103723269, LOC103723996, LOC103711050, LOC103705260, LOC103711408 -> Mixed, incl. Set1C/COMPASS complex, and Negative regulation of protein acetylation
LOC103702976, LOC103704833, LOC103705084, LOC103705374, LOC103707868, LOC103707770, LOC103711911, LOC103712018, LOC103717794, LOC103718690, LOC103719040, LOC103719216, LOC103723269, LOC103723996, LOC103711050, LOC103705260 -> Mixed, incl. Set1C/COMPASS complex, and Negative regulation of protein acetylation
LOC103704833, LOC103705084, LOC103707770, LOC103718690, LOC103719040, LOC103719216, LOC103723269, LOC103723996, LOC103711050, LOC103705260 -> Set1C/COMPASS complex, and FY-rich domain, C-terminal region
LOC103704833, LOC103707770, LOC103718690, LOC103719216, LOC103723996 -> Set1C/COMPASS complex, and Cytidine to uridine editing
LOC103705084, LOC103719040, LOC103723269, LOC103711050, LOC103705260 -> Mixed, incl. Domain in SPla and the RYanodine Receptor., and FY-rich domain, C-terminal region
LOC103695732, LOC103696416, LOC103696622, LOC103699671, LOC103700729, LOC103704537, LOC103705331, LOC103706923, LOC103707151, LOC103707483, LOC103711179, LOC103713764, LOC103717104, LOC103719231, LOC103721792, LOC103724029, LOC103716585, LOC103698554, LOC103716584, LOC103721166, LOC103720121 -> Transcriptional Regulation by E2F6, and Histone methyltransferase activity (H3-K27 specific)
LOC103695732, LOC103696622, LOC103699671, LOC103706923, LOC103707483, LOC103711179, LOC103713764, LOC103719231, LOC103721792, LOC103724029, LOC103698554, LOC103721166, LOC103720121 -> PcG protein complex, and VEFS-Box of polycomb protein
LOC103695732, LOC103696622, LOC103706923, LOC103698554, LOC103720121 -> Mixed, incl. jmjN domain, and VEFS-Box of polycomb protein
LOC103696416, LOC103700729, LOC103707151, LOC103716585, LOC103716584 -> PRC1 complex, and Transcriptional Regulation by E2F6
LOC103696291, LOC103696393, LOC103701842, LOC103709873, LOC103719358, LOC103721289, LOC103723719, LOC103723084, LOC103701226, LOC113462798 -> Lysine degradation
LOC103696393, LOC103701842, LOC103709873, LOC103719358, LOC103723719 -> Positive regulation of histone H3-K4 methylation, and N-terminal to some SET domains
